GDP-alpha-D-mannose biosynthesis in Puccinia graminis f. sp. tritici

Class: Nucleotide-sugar biosynthesis. Proteins placed by automatic annotation (unreviewed entries).

Sub-pathway: alpha-D-mannose 1-phosphate from D-fructose 6-phosphate
Step 1 of 2: mannose-6-phosphate isomerase (EC 5.3.1.8). Genes: PMI1_1 (PGT21_001549, A0A5B0N2Z7), PMI1_2 (PGT21_033413, A0A5B0Q7B9)
  D-mannose 6-phosphate = D-fructose 6-phosphate [RHEA:12356]
Step 2 of 2: phosphomannomutase (EC 5.4.2.8). Genes: PGT21_022388 (A0A5B0MTJ1)
  alpha-D-mannose 1-phosphate = D-mannose 6-phosphate [RHEA:11140]

Sub-pathway: GDP-alpha-D-mannose from alpha-D-mannose 1-phosphate (GTP route)
Step 1 of 1: mannose-1-phosphate guanylyltransferase (EC 2.7.7.13). Genes: MPG1_2 (PGT21_023383, A0A5B0M938), MPG1_1 (PGT21_023262, A0A5B0MLE0)
  alpha-D-mannose 1-phosphate + GTP + H(+) = GDP-alpha-D-mannose + diphosphate [RHEA:15229]

Not placed at a step:
Other members. Genes: PGT21_021399 (A0A5B0N4X6)
